CTP biosynthesis via salvage pathway in Nonlabens agnitus

Class: Pyrimidine metabolism. Proteins placed by automatic annotation (unreviewed entries).

Sub-pathway: CTP from cytidine
Step 1 of 3: uridine/cytidine kinase (EC 2.7.1.48). Genes: BST86_05925 (A0A2S9WT61)
  uridine + ATP = UMP + ADP + H(+) [RHEA:16825]
  cytidine + ATP = CMP + ADP + H(+) [RHEA:24674]
